Wighteone and luteone biosynthesis

Organism: Vitis vinifera
Source: Plant Reactome R-VVN-1119472; GO: flavonoid phytoalexin biosynthetic process (GO:0009716)

Inferred computationally, by protein orthology, from the curated rice pathway; names of forms and residue numbers follow that pathway's proteins.

Parent pathway: Secondary metabolism

Steps, following the curated links (steps without a link are placed after those that make their inputs):

1. genistein+dimethylallyl-PP->lupiwighteone+diphosphate
genistein + DMAPP → lupiwighteone + PPi
Compartment: cytosol
Where:
  DMAPP = prenyl diphosphate
Followed by: step 2, step 3

2. genistein+dimethylallyl-PP->isowighteone+diphosphate
genistein + DMAPP → isowighteone + PPi
Compartment: cytosol
Followed by: step 3

3. genistein+dimethylallyl-PP->wighteone+diphosphate
genistein + DMAPP → wighteone + PPi
Compartment: cytosol

4. 2'-hydroxygenistein+dimethylallyl-PP->luteone+diphosphate
2'-hydroxygenistein + DMAPP → luteone + PPi
Compartment: cytosol

5. 2'-hydroxygenistein+dimethylallyl-PP->phaseoluteone+diphosphate
2'-hydroxygenistein + DMAPP → phaseoluteone + PPi
Compartment: cytosol